One subsystem of EMBL GEMs Luteipulveratus mongoliensis MN07 A0370, a genome-scale metabolic model of Luteipulveratus mongoliensis MN07 A0370: 8 reactions and 7 genes.
The model file names no subsystems; reactions are grouped by the subsystem or pathway that their identifiers have in BiGG, VMH, KEGG or MetaCyc, so a group may be only a fragment of its pathway.

- Acetate + ATP <-> Acetyl phosphate + ADP in the cytosol. Acetate kinase (EC 2.7.2.15), encoded by WP_052596087.1.
- Acetyl-CoA + Phosphate <-> Acetyl phosphate + CoA in the cytosol. Phosphotransacetylase (EC 2.3.1.8), encoded by WP_052596089.1.
- Acetate + ATP + CoA -> Acetyl-CoA + AMP + Diphosphate in the cytosol. Acetyl-CoA synthetase (EC 6.2.1.1), encoded by WP_052595590.1.
- Acetaldehyde + CoA + NAD+ <-> Acetyl-CoA + H+ + NADH in the cytosol. Acetaldehyde dehydrogenase (acetylating) (EC 1.2.1.10), encoded by WP_083449848.1.
- Acetyl-CoA + 2 H+ + 2 NADH -> CoA + Ethanol + 2 NAD+ in the cytosol. Acetaldehyde dehydrogenase, encoded by WP_083449848.1.
- Ethanol + NAD+ <-> Acetaldehyde + H+ + NADH in the cytosol. Alcohol dehydrogenase (ethanol) (EC 1.1.1.71), encoded by WP_052593073.1 or WP_052594598.1 or WP_052596688.1 or WP_083449848.1.
- Acetaldehyde + H+ + NADH -> Ethanol + NAD+ in the cytosol. Alcohol dehydrogenase  reverse rxn  acetaldehyde   ethanol (EC 1.1.1.71), encoded by WP_052594598.1 or WP_083449848.1.
- Acetol + H+ + NADPH -> (S)-Propane-1,2-diol + NADP+ in the cytosol. Aldose reductase (acetol), encoded by WP_083449848.1.

Genes: WP_083449848.1, WP_052596087.1, WP_052595590.1, WP_052594598.1, WP_052593073.1, WP_052596688.1, WP_052596089.1

Subsystem: Pyruvate metabolism